# LBD13 targets

Organism: Arabidopsis thaliana
Source: PlantRegMap
Method: promoter motif matches that lie in conserved elements or pass the FunTFBS conservation filter

Targets with a functional binding site (FunTFBS) (170):
AT3G26490, AT3G04160, ATL43, YCF37, AT4G25030, AT1G11040, IBS1, ATRER1C1, AT3G45880, RPL4, CNGC18, AT2G37980, AT5G01712, AT5G28320, AT4G19900, NFXL2, AT1G55880, XXT4, NIG1, VFB1, AT1G07220, GATA1, GH9B18, AT1G36150, RABA5b,
AT1G27000, AT2G10608, AT5G28750, AT4G24840, NPY2, CALS1, AT4G13720, DAA1, NAC015, AT1G02890, AT1G51650, ENO1, EMB1923, AT1G71020, AT1G80550, AT1G12100, AT5G14850, IMS1, AT1G18560, AT2G29800, AT3G14060, AT5G43590, AT5G44495, UKL3, AT4G16095,
AT3G13275, TIP2;2, AT3G48490, AT3G12502, AT1G07170, AT4G11870, AT5G55600, AT3G27400, AT2G26810, AT4G26542, AT3G19630, GBF3, CFIM-25, CER9, AT3G10680, AT2G18090, AQI, AT5G42950, ELF4, AT1G28307, LRX3, AT1G59359, SIZ1, GSL8, AT2G35050,
AT2G23118, AT3G06320, EMB3129, AT4G21300, AT1G70209, AT5G58980, AT3G15260, NRPA1, Hrd1A, AT2G35490, AT3G60805, AT2G47370, AT1G11710, AT1G75340, AT5G19300, SWI3C, FBL17, AT1G23390, AT4G32970, AT5G65260, AT1G72090, AT1G58150, AT2G37580, AT5G44400, AT1G32420,
AT4G18460, AT2G04540, GAUT15, NAC070, SK21, AT5G01710, RFC1, AT3G45400, AT5G17270, CBL3, AT2G36430, AT2G35040, AT3G54510, AT3G04350, AT4G17920, AT1G21610, EXPA17, AT1G58983, QUA1, AT5G10130, AT4G31230, AT4G29310, AT1G79660, ELF7, AT2G14810,
AT5G51130, AT3G22000, AT1G01250, AT4G32700, AT3G54100, AT1G55890, HUB2, RAD23B, AT5G29050, WRKY32, AT5G47180, AT2G01820, AT2G13422, PDIL1-5, AT1G55805, ATMG00750, VFB2, ARO1, AT5G48560, AT2G20060, AT3G08620, CPK1, AT3G13277, AT1G70630, GASA5,
AT3G55160, CIPK18, NAP7, RNS2, AT1G01920, AT1G62970, AT2G36854, AT1G02960, TIP2;3, AT4G34090, SHS1, AT5G49040, AT1G58684, AT5G28310, GCL2, AT5G06120, AT5G01910, AT4G20550, AT4G18465, MYBR1

Targets with a motif in a conserved element (806):
ABCB12, ABCD2, ABCE3, ABCF1, ABCG32, ABCI19, ABCI20, ABO6, ACA11, AGL30, AGO3, AGP13, AGP16, AGP18, AKR2, ALDH2C4, ALE2, ALG3, ALPHA-VPE, ANTR2, APG5, APL4, APX6, ARIA, ARP,
AT-HF, AT1G01770, AT1G01910, AT1G02160, AT1G03150, AT1G03260, AT1G03270, AT1G03540, AT1G03760, AT1G04390, AT1G04590, AT1G04945, AT1G05720, AT1G05840, AT1G06020, AT1G06470, AT1G06720, AT1G08210, AT1G08280, AT1G08592, AT1G09170, AT1G09195, AT1G09490, AT1G10720, AT1G10800,
AT1G10810, AT1G11510, AT1G11740, AT1G12020, AT1G12050, AT1G12130, AT1G12510, AT1G14345, AT1G14810, AT1G16025, AT1G16430, AT1G17330, AT1G18485, AT1G18830, AT1G20480, AT1G20691, AT1G20890, AT1G21200, AT1G21280, AT1G21281, AT1G21320, AT1G21350, AT1G21528, AT1G21651, AT1G21680,
AT1G21770, AT1G21920, AT1G24350, AT1G25360, AT1G25530, AT1G27570, AT1G27750, AT1G28390, AT1G28410, AT1G28530, AT1G28540, AT1G29030, AT1G30890, AT1G33415, AT1G35220, AT1G36240, AT1G44770, AT1G44780, AT1G45000, AT1G47380, AT1G47980, AT1G48550, AT1G48560, AT1G48950, AT1G49170,
AT1G49520, AT1G50510, AT1G50890, AT1G52510, AT1G52930, AT1G53770, AT1G54240, AT1G55930, AT1G56000, AT1G56180, AT1G56190, AT1G60080, AT1G61415, AT1G61450, AT1G61770, AT1G62590, AT1G62730, AT1G62790, AT1G63290, AT1G64107, AT1G65020, AT1G65230, AT1G66800, AT1G67190, AT1G69070,
AT1G71780, AT1G71828, AT1G72170, AT1G73750, AT1G73885, AT1G73940, AT1G74150, AT1G74270, AT1G74370, AT1G76020, AT1G76590, AT1G77620, AT1G77940, AT1G78620, AT1G78895, AT1G79060, AT2G01020, AT2G01021, AT2G05720, AT2G06960, AT2G07757, AT2G07765, AT2G10550, AT2G14255, AT2G17020,
AT2G17030, AT2G17170, AT2G17630, AT2G17850, AT2G17970, AT2G20330, AT2G20920, AT2G21220, AT2G22180, AT2G23070, AT2G23321, AT2G23390, AT2G24370, AT2G24380, AT2G24390, AT2G24550, AT2G27505, AT2G27980, AT2G28480, AT2G28920, AT2G31018, AT2G32090, AT2G32130, AT2G32415, AT2G32970,
AT2G33847, AT2G35810, AT2G35820, AT2G35859, AT2G36200, AT2G36885, AT2G37362, AT2G37470, AT2G38660, AT2G39000, AT2G39260, AT2G39518, AT2G39530, AT2G39910, AT2G40660, AT2G41080, AT2G41178, AT2G41225, AT2G41670, AT2G41760, AT2G42230, AT2G42510, AT2G42670, AT2G43140, AT2G43550,
AT2G43720, AT2G43880, AT2G44255, AT2G44600, AT2G44730, AT2G45023, AT2G45030, AT2G45260, AT2G45530, AT2G45670, AT2G45860, AT2G46150, AT2G46160, AT2G47020, AT2G47360, AT2G47640, AT2G47680, AT2G47690, AT2G47895, AT2G48080, AT2G48100, AT3G01170, AT3G01360, AT3G01513, AT3G01705,
AT3G01790, AT3G01800, AT3G01940, AT3G02860, AT3G03305, AT3G03610, AT3G03680, AT3G04490, AT3G04780, AT3G05300, AT3G05390, AT3G05610, AT3G06470, AT3G06520, AT3G07030, AT3G07055, AT3G07890, AT3G08750, AT3G08890, AT3G08910, AT3G09690, AT3G11070, AT3G11450, AT3G11460, AT3G11640,
AT3G12260, AT3G12685, AT3G12900, AT3G12970, AT3G13223, AT3G13880, AT3G15220, AT3G16300, AT3G16710, AT3G17620, AT3G17626, AT3G17845, AT3G19274, AT3G20200, AT3G22410, AT3G22980, AT3G24518, AT3G24860, AT3G25910, AT3G26360, AT3G26630, AT3G26700, AT3G29330, AT3G41979, AT3G42660,
AT3G44190, AT3G45050, AT3G45770, AT3G45820, AT3G45830, AT3G46570, AT3G46750, AT3G47010, AT3G47020, AT3G47840, AT3G47850, AT3G47940, AT3G48460, AT3G49130, AT3G49200, AT3G50130, AT3G51720, AT3G51915, AT3G51980, AT3G52230, AT3G52440, AT3G52900, AT3G52960, AT3G53640, AT3G53650,
AT3G53860, AT3G53870, AT3G54250, AT3G55410, AT3G56020, AT3G57570, AT3G58020, AT3G58050, AT3G58110, AT3G58450, AT3G58530, AT3G58660, AT3G58760, AT3G59068, AT3G59470, AT3G60380, AT3G60480, AT3G61010, AT3G61540, AT3G61720, AT3G62422, AT3G62620, AT3G62780, AT3G62810, AT3G63400,
AT3G63480, AT4G00342, AT4G00890, AT4G01400, AT4G02650, AT4G02820, AT4G03635, AT4G04360, AT4G04790, AT4G05170, AT4G07950, AT4G08455, AT4G08460, AT4G08580, AT4G10815, AT4G11300, AT4G12060, AT4G14350, AT4G14805, AT4G15830, AT4G16710, AT4G17010, AT4G17085, AT4G17210, AT4G17760,
AT4G18940, AT4G19150, AT4G19985, AT4G20790, AT4G21820, AT4G21926, AT4G22390, AT4G23520, AT4G23840, AT4G24860, AT4G24880, AT4G25070, AT4G25330, AT4G25410, AT4G25550, AT4G25680, AT4G25770, AT4G26055, AT4G26095, AT4G26225, AT4G26230, AT4G26400, AT4G26480, AT4G27090, AT4G27100,
AT4G28652, AT4G29120, AT4G29560, AT4G30097, AT4G30845, AT4G31430, AT4G32265, AT4G32785, AT4G32990, AT4G33355, AT4G33905, AT4G35030, AT4G36050, AT4G36580, AT4G37280, AT4G37380, AT4G38200, AT4G38780, AT4G38781, AT4G38932, AT4G39270, AT4G39345, AT4G39986, AT5G01075, AT5G01175,
AT5G01365, AT5G01940, AT5G02060, AT5G02280, AT5G02570, AT5G02815, AT5G02830, AT5G03820, AT5G04670, AT5G04885, AT5G05250, AT5G05480, AT5G05670, AT5G06865, AT5G07135, AT5G07140, AT5G07152, AT5G07760, AT5G07950, AT5G07960, AT5G08110, AT5G10700, AT5G10710, AT5G10740, AT5G10745,
AT5G11330, AT5G11480, AT5G12120, AT5G12880, AT5G13100, AT5G13720, AT5G13760, AT5G14050, AT5G14080, AT5G14280, AT5G15190, AT5G16220, AT5G16230, AT5G16286, AT5G16340, AT5G16420, AT5G18140, AT5G18150, AT5G18200, AT5G18525, AT5G18790, AT5G18920, AT5G19680, AT5G19950, AT5G20220,
AT5G20810, AT5G23130, AT5G24170, AT5G24240, AT5G24750, AT5G24980, AT5G25070, AT5G25420, AT5G25570, AT5G26114, AT5G26890, AT5G27970, AT5G27990, AT5G28660, AT5G32017, AT5G37930, AT5G38212, AT5G39535, AT5G44230, AT5G45740, AT5G47660, AT5G47690, AT5G49110, AT5G49840, AT5G50460,
AT5G50890, AT5G51110, AT5G51510, AT5G52010, AT5G52960, AT5G53340, AT5G53850, AT5G54040, AT5G54970, AT5G55210, AT5G55220, AT5G55680, AT5G57010, AT5G57080, AT5G58000, AT5G58110, AT5G58300, AT5G59740, AT5G60430, AT5G60590, AT5G60670, AT5G60700, AT5G60963, AT5G61412, AT5G61865,
AT5G62065, AT5G62580, AT5G63290, AT5G63550, AT5G64160, AT5G64730, AT5G65170, AT5G65400, AT5G65445, AT5G65490, AT5G65530, AT5G66470, AT5G66520, AT5G66840, AT5G66860, AT5G66960, AT5G67411, AT5G67510, AT5G67610, ATDAD1, ATMG00020, ATMG00030, ATMG00060, ATMG00140, ATMG00230,
ATMG00390, ATMG00660, ATMG00665, ATMG01110, ATMG01370, ATMG01380, atpF, ATPI4K ALPHA, ATS1, AUG5, BAS1, BBM, BEH3, BET10, bHLH11, BIM3, BIN2, BIOF, BPS1, BRM, BRS1, BZIP28, BZIP53, CA1, CAND1,
CAT5, CCS, CESA9, CFM2, CH1, CINV2, CK1, CKA3, CLF, CLPX, CMT2, COP13, CPB, CPK15, Cpn60alpha2, CR4, CRF1, CRK24, CRR3, CSP3, CXIP1, CXIP4, DAG2, DCL3, DEAR2,
DER2.1, DHAR1, DIC3, DRB4, DTA4, EBS5, EC1.4, EC1.5, ECR1, EDA35, EDA9, ELO3, emb1967, emb1974, emb2737, EMB2762, EMB3120, EMB3143, ENA, ERF38, ESP1, ET2, EXO70B1, EXO70B2, EXO70D3,
EXPB3, FBH4, FBS4, Fes1C, FHIT, FIP2, FLA20, FLDH, FLS1, FMO GS-OX5, FPS1, FRS1, FSD3, ftsh10, GAMMA CA3, GAUT3, GCP1, GCP4, GIP1, GL3, GONST2, GPCR, GPX7, GSL11, HAP6,
HB51, HDA14, HDG11, HIT1, HMGB2, HSF1, HTB2, HVA22K, HXK2, IQD27, IRX3, ISPF, ITPK4, KIWI, KRP2, LARP6c, LBD19, LBD7, LCL1, LCV2, LD, LFR, LFY, LHB1B1, LLG3,
LON2, LPA1, LPA3, LPPbeta, LTPG1, LWD2, LysoPL2, MAPKKK5, MBAC1, MC4, MED22B, MEE65, MEE69, MEF29, MEF9, MES9, MGDC, MKK10, MLH1, MLO13, MLO7, MMH-1, MORF6, MOS7, MRH2,
MS3, MSR2, MTM1, MUR3, MYB42, MYB70, MYC3, NADK3, NAF1, NAGK, NDL1, NEF1, NET3A, NF-YB10, NF-YB11, NF-YC4, NHL22, NHL25, NIT4, NRAMP1, NRT2.5, NSN1, NUDT2, NUDX19, ORC3,
ORP1A, OWL1, p24beta2, PA200, PAB2, PAP15, PAS2, PDC2, PDCB5, PDE331, PDIL5-1, PERK14, PERK7, PFK2, PFK6, PGLP2, PLAT2, PLAT3, PNC1, PNM1, POP4, PP2A-3, PPT1, PRA1.E, PRMT3,
PRP39, PRS3, PUB49, RABA1i, RAD54, RALF23, RBL2, RECA3, RFC3, RHD3, RIBA3, RIN1, RLK902, RMI1, ROP1, ROS3, RPK2, RPL3P, RS31a, RWA3, SAD2, SAG18, SAP130a, SAP130b, SAP5,
SAR1, SCL21, SCL28, SDG14, SEC15B, SECA2, SECE1, SEH1H, SESA2, SESA3, SHM6, SIGC, SK1, SK20, SKIP2, SNRK2.5, SOS5, STV1, SULA, SUVH3, SVR1, TAFII21, TBL11, TEL2, TGA1,
Tic20-I, Tic20-IV, TIC21, TIM23-1, TIR1, TOC132, TOC75-III, TOM2B, TRM10, TSK, TUB1, TUB8, UBP17, UMAMIT43-psi, UPL1, VAB1, VAM3, VAT1, VHA-E2, VMA10, VPS20.2, VSR5, WRKY27, WRKY29, XIF,
XPO1B, XXT5, YLMG2, ZEU1, ZIM, ZIP9

Transcription factor gene: AT2G30340
Family: LBD
Product: LOB domain-containing protein 13
